Transport in Candidatus Atelocyanobacterium thalassa isolate ALOHA
Subsystem of KBase model GCF_000025125.1, a genome-scale metabolic model of Candidatus Atelocyanobacterium thalassa isolate ALOHA. It holds 33 reactions and 13 genes.
The model file names no subsystems; reactions are grouped by the subsystem or pathway that their identifiers have in BiGG, VMH, KEGG or MetaCyc, so a group may be only a fragment of its pathway.

- H2O [cytosol] + ATP [cytosol] + Pb [cytosol] -> ADP [cytosol] + Phosphate [cytosol] + H+ [cytosol] + Pb [extracellular space]. Lead (Pb+2) ABC transporter, encoded by UCYN_RS03380 and UCYN_RS04740.
- H2O [cytosol] + ATP [cytosol] + L-alanylglycine [extracellular space] -> ADP [cytosol] + Phosphate [cytosol] + H+ [cytosol] + L-alanylglycine [cytosol]. oligopeptide-transporting ATPase (EC 3.6.3.23, 3.A.1.5.-), encoded by (UCYN_RS01615 and UCYN_RS01675) or (UCYN_RS01835 and UCYN_RS03005) or (UCYN_RS03785 and UCYN_RS04035).
- H2O [cytosol] + ATP [cytosol] + ala-L-Thr-L [extracellular space] -> ADP [cytosol] + Phosphate [cytosol] + H+ [cytosol] + ala-L-Thr-L [cytosol]. Dipeptide transport via ABC system (ala-thr) (EC 3.A.1.5.-), encoded by (UCYN_RS01615 and UCYN_RS01675) or (UCYN_RS01835 and UCYN_RS03005) or (UCYN_RS03785 and UCYN_RS04035).
- H2O [cytosol] + ATP [cytosol] + ala-L-glu-L [extracellular space] -> ADP [cytosol] + Phosphate [cytosol] + H+ [cytosol] + ala-L-glu-L [cytosol]. Dipeptide transport via ABC system (ala-glu) (EC 3.A.1.5.-), encoded by (UCYN_RS01615 and UCYN_RS01675) or (UCYN_RS01835 and UCYN_RS03005) or (UCYN_RS03785 and UCYN_RS04035).
- H2O [cytosol] + ATP [cytosol] + Cys-Gly [extracellular space] -> ADP [cytosol] + Phosphate [cytosol] + H+ [cytosol] + Cys-Gly [cytosol]. oligopeptide-transporting ATPase (EC 3.6.3.23, 3.A.1.5.-), encoded by (UCYN_RS01615 and UCYN_RS01675) or (UCYN_RS01835 and UCYN_RS03005) or (UCYN_RS03785 and UCYN_RS04035).
- H2O [cytosol] + ATP [cytosol] + Gly-Met [extracellular space] -> ADP [cytosol] + Phosphate [cytosol] + H+ [cytosol] + Gly-Met [cytosol]. oligopeptide-transporting ATPase (EC 3.6.3.23, 3.A.1.5.-), encoded by (UCYN_RS01615 and UCYN_RS01675) or (UCYN_RS01835 and UCYN_RS03005) or (UCYN_RS03785 and UCYN_RS04035).
- H2O [cytosol] + ATP [cytosol] + ala-L-asp-L [extracellular space] -> ADP [cytosol] + Phosphate [cytosol] + H+ [cytosol] + ala-L-asp-L [cytosol]. oligopeptide-transporting ATPase (EC 3.6.3.23, 3.A.1.5.-), encoded by (UCYN_RS01615 and UCYN_RS01675) or (UCYN_RS01835 and UCYN_RS03005) or (UCYN_RS03785 and UCYN_RS04035).
- H2O [cytosol] + ATP [cytosol] + Gly-Phe [extracellular space] -> ADP [cytosol] + Phosphate [cytosol] + H+ [cytosol] + Gly-Phe [cytosol]. Gly-Phe ABC transporters (EC 3.A.1.5.-), encoded by (UCYN_RS01615 and UCYN_RS01675) or (UCYN_RS01835 and UCYN_RS03005) or (UCYN_RS03785 and UCYN_RS04035).
- H2O [cytosol] + ATP [cytosol] + Gly-Cys [extracellular space] -> ADP [cytosol] + Phosphate [cytosol] + H+ [cytosol] + Gly-Cys [cytosol]. Gly-Cys ABC transporters (EC 3.A.1.5.-), encoded by (UCYN_RS01615 and UCYN_RS01675) or (UCYN_RS01835 and UCYN_RS03005) or (UCYN_RS03785 and UCYN_RS04035).
- H2O [cytosol] + ATP [cytosol] + Gly-Gln [extracellular space] -> ADP [cytosol] + Phosphate [cytosol] + H+ [cytosol] + Gly-Gln [cytosol]. oligopeptide-transporting ATPase (EC 3.6.3.23, 3.A.1.5.-), encoded by (UCYN_RS01615 and UCYN_RS01675) or (UCYN_RS01835 and UCYN_RS03005) or (UCYN_RS03785 and UCYN_RS04035).
- H2O [cytosol] + ATP [cytosol] + Mg [extracellular space] -> ADP [cytosol] + Phosphate [cytosol] + H+ [cytosol] + Mg [cytosol]. Mg2+-importing ATPase (EC 3.6.3.2, 7.2.2.m), no gene assigned.
- H2O [cytosol] + ATP [cytosol] + Gly-Tyr [extracellular space] -> ADP [cytosol] + Phosphate [cytosol] + H+ [cytosol] + Gly-Tyr [cytosol]. Gly-Try ABC transporters (EC 3.A.1.5.-), encoded by (UCYN_RS01615 and UCYN_RS01675) or (UCYN_RS01835 and UCYN_RS03005) or (UCYN_RS03785 and UCYN_RS04035).
- H+ [cytosol] + Na+ [extracellular space] <-> H+ [extracellular space] + Na+ [cytosol]. Proton sodium antiport, encoded by UCYN_RS01060 or UCYN_RS01060.
- H2O [cytosol] + ATP [cytosol] + Ala-Leu [extracellular space] -> ADP [cytosol] + Phosphate [cytosol] + H+ [cytosol] + Ala-Leu [cytosol]. oligopeptide-transporting ATPase (EC 3.6.3.23, 3.A.1.5.-), encoded by (UCYN_RS01615 and UCYN_RS01675) or (UCYN_RS01835 and UCYN_RS03005) or (UCYN_RS03785 and UCYN_RS04035).
- H2O [cytosol] + ATP [cytosol] + gly-asp-L [extracellular space] -> ADP [cytosol] + Phosphate [cytosol] + H+ [cytosol] + gly-asp-L [cytosol]. oligopeptide-transporting ATPase (EC 3.6.3.23), encoded by (UCYN_RS01615 and UCYN_RS01675) or (UCYN_RS01835 and UCYN_RS03005) or (UCYN_RS03785 and UCYN_RS04035).
- H2O [cytosol] + ATP [cytosol] + gly-pro-L [extracellular space] -> ADP [cytosol] + Phosphate [cytosol] + H+ [cytosol] + gly-pro-L [cytosol]. Dipeptide transport via ABC system (gly-pro-L) (EC 3.A.1.5.-), encoded by (UCYN_RS01615 and UCYN_RS01675) or (UCYN_RS01835 and UCYN_RS03005) or (UCYN_RS03785 and UCYN_RS04035).
- 0.5 O2 [cytosol] + 6 H+ [cytosol] + 2 Cytochrome c2+ [cytosol] <-> H2O [cytosol] + 4 H+ [extracellular space] + 2 Cytochrome c3+ [cytosol]. cytochrome-c oxidase (H+/e- = 2) (EC 1.9.3.1), encoded by UCYN_RS05790 and UCYN_RS05795 and UCYN_RS05800.
- H2O [cytosol] + ATP [cytosol] + Gly-Leu [extracellular space] -> ADP [cytosol] + Phosphate [cytosol] + H+ [cytosol] + Gly-Leu [cytosol]. Gly-Leu ABC transporters (EC 3.A.1.5.-), encoded by (UCYN_RS01615 and UCYN_RS01675) or (UCYN_RS01835 and UCYN_RS03005) or (UCYN_RS03785 and UCYN_RS04035).
- H2O [cytosol] + ATP [cytosol] + BIOT [extracellular space] -> ADP [cytosol] + Phosphate [cytosol] + H+ [cytosol] + BIOT [cytosol]. Biotin ABC transporter, encoded by UCYN_RS03260.
- O2 [extracellular space] <-> O2 [cytosol]. O2 transport via diffusion, no gene assigned.
- H2O [cytosol] + ATP [cytosol] + gly-glu-L [extracellular space] -> ADP [cytosol] + Phosphate [cytosol] + H+ [cytosol] + gly-glu-L [cytosol]. Dipeptide transport via ABC system (gly-glu), encoded by (UCYN_RS01615 and UCYN_RS01675) or (UCYN_RS01835 and UCYN_RS03005) or (UCYN_RS03785 and UCYN_RS04035).
- H2O [cytosol] + ATP [cytosol] + Ala-Gln [extracellular space] -> ADP [cytosol] + Phosphate [cytosol] + H+ [cytosol] + Ala-Gln [cytosol]. oligopeptide-transporting ATPase (EC 3.6.3.23, 3.A.1.5.-), encoded by (UCYN_RS01615 and UCYN_RS01675) or (UCYN_RS01835 and UCYN_RS03005) or (UCYN_RS03785 and UCYN_RS04035).
- H2O [cytosol] + ATP [cytosol] + met-L-ala-L [extracellular space] -> ADP [cytosol] + Phosphate [cytosol] + H+ [cytosol] + met-L-ala-L [cytosol]. Dipeptide transport via ABC system (met-ala) (EC 3.A.1.5.-), encoded by (UCYN_RS01615 and UCYN_RS01675) or (UCYN_RS01835 and UCYN_RS03005) or (UCYN_RS03785 and UCYN_RS04035).
- H2O [cytosol] + ATP [cytosol] + gly-asn-L [extracellular space] -> ADP [cytosol] + Phosphate [cytosol] + H+ [cytosol] + gly-asn-L [cytosol]. Dipeptide transport via ABC system (gly-asn) (EC 3.A.1.5.-), encoded by (UCYN_RS01615 and UCYN_RS01675) or (UCYN_RS01835 and UCYN_RS03005) or (UCYN_RS03785 and UCYN_RS04035).
- H2O [cytosol] + ATP [cytosol] + Ala-His [extracellular space] -> ADP [cytosol] + Phosphate [cytosol] + H+ [cytosol] + Ala-His [cytosol]. oligopeptide-transporting ATPase (EC 3.6.3.23, 3.A.1.5.-), encoded by (UCYN_RS01615 and UCYN_RS01675) or (UCYN_RS01835 and UCYN_RS03005) or (UCYN_RS03785 and UCYN_RS04035).
- CO2 [extracellular space] <-> CO2 [cytosol]. CO2 transporter via diffusion, no gene assigned.
- Co2+ [extracellular space] -> Co2+ [cytosol]. cobalt transport in/out via permease (no H+), no gene assigned.
- Sulfate [extracellular space] + H+ [extracellular space] -> Sulfate [cytosol] + H+ [cytosol]. sulfate transport in via proton symport (EC 2.A.53.-.-), no gene assigned.
- NH3 [extracellular space] + K+ [cytosol] -> NH3 [cytosol] + K+ [extracellular space]. ammonium transport out via K+ antiport, no gene assigned.
- Cl- [extracellular space] -> Cl- [cytosol]. chlorideion transport out via diffusion, no gene assigned.
- Zn2+ [extracellular space] + H+ [cytosol] + K+ [cytosol] -> Zn2+ [cytosol] + H+ [extracellular space] + K+ [extracellular space]. ZN2t4, no gene assigned.
- H2O [cytosol] + ATP [cytosol] + Cu2+ [extracellular space] -> ADP [cytosol] + Phosphate [cytosol] + Cu2+ [cytosol] + H+ [cytosol]. Copper transport via ABC system, encoded by UCYN_RS03380 and UCYN_RS04740.
- H2O [cytosol] + ATP [cytosol] + Cu2+ [cytosol] -> ADP [cytosol] + Phosphate [cytosol] + Cu2+ [extracellular space] + H+ [cytosol]. Copper-transporting ATPase (EC 3.6.3.-, 3.6.3.4, 3.A.3.-.-), encoded by UCYN_RS03380 and UCYN_RS04740.

Genes: UCYN_RS03380, UCYN_RS04740, UCYN_RS01615, UCYN_RS01675, UCYN_RS01835, UCYN_RS03005, UCYN_RS03785, UCYN_RS04035, UCYN_RS01060, UCYN_RS05790, UCYN_RS05795, UCYN_RS05800, UCYN_RS03260